# Fatty acid biosynthesis - Arthrobacter koreensis
KEGG pathway ako00061
Organism: Arthrobacter koreensis (Prokaryotes > Bacteria > Actinomycetota > Arthrobacter)
The steps and any description are KEGG's general ones. This genome's genes are matched to them by orthology.
Only part of this genome's gene assignments is listed here.
Class: Metabolism > Lipid metabolism

## Reactions
- Acetoacetyl-[acp] <=> (3R)-3-Hydroxybutanoyl-[acyl-carrier protein]. (3R)-3-Hydroxybutanoyl-[acyl-carrier protein] + NADP+ <=> Acetoacetyl-[acp] + NADPH + H+ (R04533, EC 1.1.1.100). Catalysed by 3-oxoacyl-[acyl-carrier protein] reductase: N9A08_08250.
- 3-Oxohexanoyl-[acp] <=> (3R)-3-Hydroxyhexanoyl-[acyl-carrier protein]. (3R)-3-Hydroxyhexanoyl-[acyl-carrier protein] + NADP+ <=> 3-Oxohexanoyl-[acp] + NADPH + H+ (R04953, EC 1.1.1.100). Catalysed by 3-oxoacyl-[acyl-carrier protein] reductase: N9A08_08250.
- 3-Oxooctanoyl-[acp] <=> (3R)-3-Hydroxyoctanoyl-[acyl-carrier protein]. (3R)-3-Hydroxyoctanoyl-[acyl-carrier protein] + NADP+ <=> 3-Oxooctanoyl-[acp] + NADPH + H+ (R04536, EC 1.1.1.100). Catalysed by 3-oxoacyl-[acyl-carrier protein] reductase: N9A08_08250.
- 3-Oxodecanoyl-[acp] <=> (3R)-3-Hydroxydecanoyl-[acyl-carrier protein]. (3R)-3-Hydroxydecanoyl-[acyl-carrier protein] + NADP+ <=> 3-Oxodecanoyl-[acp] + NADPH (R04534, EC 1.1.1.100). Catalysed by 3-oxoacyl-[acyl-carrier protein] reductase: N9A08_08250.
- 3-Oxododecanoyl-[acp] <=> (3R)-3-Hydroxydodecanoyl-[acyl-carrier protein]. (3R)-3-Hydroxydodecanoyl-[acyl-carrier protein] + NADP+ <=> 3-Oxododecanoyl-[acp] + NADPH + H+ (R04964, EC 1.1.1.100). Catalysed by 3-oxoacyl-[acyl-carrier protein] reductase: N9A08_08250.
- 3-Oxotetradecanoyl-[acp] <=> (3R)-3-Hydroxytetradecanoyl-[acyl-carrier protein]. (3R)-3-Hydroxytetradecanoyl-[acyl-carrier protein] + NADP+ <=> 3-Oxotetradecanoyl-[acp] + NADPH + H+ (R04566, EC 1.1.1.100). Catalysed by 3-oxoacyl-[acyl-carrier protein] reductase: N9A08_08250.
- 3-Oxohexadecanoyl-[acp] <=> (3R)-3-Hydroxypalmitoyl-[acyl-carrier protein]. (3R)-3-Hydroxypalmitoyl-[acyl-carrier protein] + NADP+ <=> 3-Oxohexadecanoyl-[acp] + NADPH + H+ (R04543, EC 1.1.1.100). Catalysed by 3-oxoacyl-[acyl-carrier protein] reductase: N9A08_08250.
- Acetyl-CoA <=> Malonyl-CoA. ATP + Acetyl-CoA + HCO3- <=> ADP + Orthophosphate + Malonyl-CoA (R00742, EC 6.4.1.2). Catalysed by acetyl-CoA/propionyl-CoA/long-chain acyl-CoA carboxylase, biotin carboxylase, biotin carboxyl carrier protein: N9A08_03555.
- Hexadecanoic acid => Palmitoyl-CoA. ATP + Hexadecanoic acid + CoA <=> AMP + Palmitoyl-CoA + Diphosphate (R01280, EC 6.2.1.3). Catalysed by long-chain-fatty-acid---CoA ligase: N9A08_14395.
- 3-Oxoacyl-[acyl-carrier protein] <=> (3R)-3-Hydroxyacyl-[acyl-carrier protein]. (3R)-3-Hydroxyacyl-[acyl-carrier protein] + NADP+ <=> 3-Oxoacyl-[acyl-carrier protein] + NADPH + H+ (R02767, EC 1.1.1.100). Catalysed by 3-oxoacyl-[acyl-carrier protein] reductase: N9A08_08250.
- 3-Oxostearoyl-[acp] <=> (3R)-3-Hydroxyoctadecanoyl-[acyl-carrier protein]. 3-Oxostearoyl-[acp] + NADPH + H+ <=> (3R)-3-Hydroxyoctadecanoyl-[acyl-carrier protein] + NADP+ (R07763, EC 1.1.1.100). Catalysed by 3-oxoacyl-[acyl-carrier protein] reductase: N9A08_08250.
- Long-chain fatty acid => Long-chain acyl-CoA. ATP + Long-chain fatty acid + CoA <=> AMP + Diphosphate + Long-chain acyl-CoA (R00390, EC 6.2.1.3). Catalysed by long-chain-fatty-acid---CoA ligase: N9A08_14395.

## Modules complete in this genome
- beta-Oxidation, acyl-CoA synthesis (M00086)
